# Glycerophospholipid metabolism - Serratia nevei
KEGG pathway snev00564
Organism: Serratia nevei (Prokaryotes > Bacteria > Enterobacteria > Serratia)
Genes are placed on KEGG's reference pathway by orthology. The organism may not use every step.
Class: Metabolism > Lipid metabolism

## Phosphatidylethanolamine (PE) biosynthesis, PA => PS => PE (module M00093, complete in this genome)
Step 1: Phosphatidate => CDP-diacylglycerol. CTP + Phosphatidate <=> Diphosphate + CDP-diacylglycerol (R01799, EC 2.7.7.41). Catalysed by phosphatidate cytidylyltransferase: cdsA (OI978_12480).
Step 2: CDP-diacylglycerol => Phosphatidylserine. CDP-diacylglycerol + L-Serine <=> CMP + Phosphatidylserine (R01800, EC 2.7.8.8). Catalysed by CDP-diacylglycerol---serine O-phosphatidyltransferase: pssA (OI978_12670).
Step 3: Phosphatidylserine => Phosphatidylethanolamine. Phosphatidylserine <=> Phosphatidylethanolamine + CO2 (R02055, EC 4.1.1.65). Catalysed by phosphatidylserine decarboxylase: asd (OI978_04815).

## Further reactions
- 1,2-Diacyl-sn-glycerol => Phosphatidate. ATP + 1,2-Diacyl-sn-glycerol <=> ADP + Phosphatidate (R02240, EC 2.7.1.107). Catalysed by diacylglycerol kinase (ATP): OI978_08735, OI978_16160.
- Phosphatidylcholine => Choline phosphate + 1,2-Diacyl-sn-glycerol. Phosphatidylcholine + H2O <=> 1,2-Diacyl-sn-glycerol + Choline phosphate (R01312, EC 3.1.4.3). Catalysed by phospholipase C: OI978_10045.
- Phosphatidylcholine => 1-Acyl-sn-glycero-3-phosphocholine. Phosphatidylcholine + H2O <=> 1-Acyl-sn-glycero-3-phosphocholine + Fatty acid (R01315, EC 3.1.1.4). Catalysed by phospholipase A1/A2: pldA (OI978_05620).
- Phosphatidylcholine => 2-Acyl-sn-glycero-3-phosphocholine. Phosphatidylcholine + H2O <=> 2-Acyl-sn-glycero-3-phosphocholine + Fatty acid (R01316, EC 3.1.1.32). Catalysed by phospholipase A1/A2: pldA; cGAMP-activated phospholipase: OI978_11665.
- sn-Glycero-3-phosphocholine => sn-Glycerol 3-phosphate + Choline. sn-Glycero-3-phosphocholine + H2O <=> Choline + sn-Glycerol 3-phosphate (R01030, EC 3.1.4.46). Catalysed by glycerophosphoryl diester phosphodiesterase: ugpQ (OI978_05415), glpQ (OI978_05590).
- sn-Glycerol 3-phosphate <=> Glycerone phosphate. sn-Glycerol 3-phosphate + NAD+ <=> Glycerone phosphate + NADH + H+ (R00842, EC 1.1.1.94). Catalysed by glycerol-3-phosphate dehydrogenase (NAD(P)+): gpsA (OI978_07005).
- 1-Acyl-sn-glycerol 3-phosphate => Phosphatidate. Phosphatidate + CoA <=> 1-Acyl-sn-glycerol 3-phosphate + Acyl-CoA (R02241, EC 2.3.1.51). Catalysed by 1-acyl-sn-glycerol-3-phosphate acyltransferase: OI978_09925.
- sn-Glycerol 3-phosphate <=> Glycerone phosphate. sn-Glycerol 3-phosphate + NADP+ <=> Glycerone phosphate + NADPH + H+ (R00844, EC 1.1.1.94). Catalysed by glycerol-3-phosphate dehydrogenase (NAD(P)+): gpsA.
- sn-Glycerol 3-phosphate <=> Glycerone phosphate. sn-Glycerol 3-phosphate + FAD <=> Glycerone phosphate + FADH2 (R00848, EC 1.1.5.3). Catalysed by glycerol-3-phosphate dehydrogenase: glpA (OI978_05580), glpD (OI978_07845); glycerol-3-phosphate dehydrogenase subunit B: glpB (OI978_05575); glycerol-3-phosphate dehydrogenase subunit C: glpC (OI978_05570).
- sn-Glycerol 3-phosphate => 1-Acyl-sn-glycerol 3-phosphate. sn-Glycerol 3-phosphate + Acyl-CoA <=> 1-Acyl-sn-glycerol 3-phosphate + CoA (R00851, EC 2.3.1.15). Catalysed by glycerol-3-phosphate O-acyltransferase: plsB (OI978_08730).
- sn-Glycerol 3-phosphate => 1-Acyl-sn-glycerol 3-phosphate. Acyl phosphate + sn-Glycerol 3-phosphate <=> 1-Acyl-sn-glycerol 3-phosphate + Orthophosphate (R12241, EC 2.3.1.275). Catalysed by acyl phosphate:glycerol-3-phosphate acyltransferase: plsY (OI978_09780).
- Phosphatidylserine => 2-Acyl-sn-glycero-3-phosphoserine. Phosphatidylserine + H2O <=> 2-Acyl-sn-glycero-3-phosphoserine + Fatty acid (R04034, EC 3.1.1.32). Catalysed by phospholipase A1/A2: pldA; cGAMP-activated phospholipase: OI978_11665.
- Phosphatidylethanolamine => Ethanolamine phosphate + 1,2-Diacyl-sn-glycerol. Phosphatidylethanolamine + H2O <=> 1,2-Diacyl-sn-glycerol + Ethanolamine phosphate (R02052, EC 3.1.4.3). Catalysed by phospholipase C: OI978_10045.
- Ethanolamine <=> Acetaldehyde. Ethanolamine <=> Acetaldehyde + Ammonia (R00749, EC 4.3.1.7). Catalysed by ethanolamine ammonia-lyase large subunit: OI978_14630; ethanolamine ammonia-lyase small subunit: eutC (OI978_14635).
- Phosphatidylethanolamine => 1-Acyl-sn-glycero-3-phosphoethanolamine. Phosphatidylethanolamine + H2O <=> 1-Acyl-sn-glycero-3-phosphoethanolamine + Fatty acid (R02053, EC 3.1.1.4). Catalysed by phospholipase A1/A2: pldA.
- sn-Glycero-3-phosphoethanolamine => Ethanolamine + sn-Glycerol 3-phosphate. sn-Glycero-3-phosphoethanolamine + H2O <=> Ethanolamine + sn-Glycerol 3-phosphate (R01470, EC 3.1.4.46). Catalysed by glycerophosphoryl diester phosphodiesterase: ugpQ, glpQ.
- Phosphatidylethanolamine => 2-Acyl-sn-glycero-3-phosphoethanolamine. Phosphatidylethanolamine + H2O <=> 2-Acyl-sn-glycero-3-phosphoethanolamine + Fatty acid (R02054, EC 3.1.1.32). Catalysed by phospholipase A1/A2: pldA; cGAMP-activated phospholipase: OI978_11665.
- 2-Acyl-sn-glycero-3-phosphoethanolamine => Phosphatidylethanolamine. Acyl-[acyl-carrier protein] + 2-Acyl-sn-glycero-3-phosphoethanolamine <=> Acyl-carrier protein + Phosphatidylethanolamine (R04864, EC 2.3.1.40). Catalysed by acyl-[acyl-carrier-protein]-phospholipid O-acyltransferase / long-chain-fatty-acid--[acyl-carrier-protein] ligase: aas (OI978_12225).
- CDP-diacylglycerol => Phosphatidate. CDP-diacylglycerol + H2O <=> CMP + Phosphatidate (R01797, EC 3.6.1.26). Catalysed by CDP-diacylglycerol pyrophosphatase: OI978_07390, OI978_26960.
- CDP-diacylglycerol => Phosphatidylglycerophosphate. CDP-diacylglycerol + sn-Glycerol 3-phosphate <=> CMP + Phosphatidylglycerophosphate (R01801, EC 2.7.8.5). Catalysed by CDP-diacylglycerol---glycerol-3-phosphate 3-phosphatidyltransferase: pgsA (OI978_24390).
- Phosphatidylglycerophosphate => Phosphatidylglycerol. Phosphatidylglycerophosphate + H2O <=> Phosphatidylglycerol + Orthophosphate (R02029, EC 3.1.3.27). Catalysed by phosphatidylglycerophosphatase A: pgpA (OI978_01625); phosphatidylglycerophosphatase B: pgpB (OI978_21995); phosphatidylglycerophosphatase C: yfhb (OI978_13375).
- Phosphatidylglycerol => 1,2-Diacyl-sn-glycerol + 1,2-Diacyl-sn-glycerol. Phosphatidylglycerol + H2O <=> 1,2-Diacyl-sn-glycerol + sn-Glycerol 3-phosphate (R02027, EC 3.1.4.3). Catalysed by phospholipase C: OI978_10045.
- Phosphatidylglycerol => Cardiolipin. 2 Phosphatidylglycerol <=> Cardiolipin + Glycerol (R07390, EC 2.7.8.-). Catalysed by cardiolipin synthase A/B: cls (OI978_11880), cls (OI978_19025).
- Phosphatidylglycerol => Cardiolipin. Phosphatidylglycerol + Phosphatidylethanolamine <=> Cardiolipin + Ethanolamine (R11062, EC 2.7.8.-). Catalysed by cardiolipin synthase C: OI978_20265.

## Other genes on the map
- pldB (OI978_05600): lysophospholipase L2 [K01048; EC 3.1.1.5]

## Modules complete in this genome
- Phosphatidylethanolamine (PE) biosynthesis, PA => PS => PE (M00093)
